Glycogen biosynthesis in Succinivibrio dextrinosolvens DSM 3072

Class: Glycan biosynthesis. Proteins placed by automatic annotation (unreviewed entries).

Member: glucose-1-phosphate adenylyltransferase (EC 2.7.7.27). Genes: glgC (SAMN02745213_00854, A0A1T4V5X1), glgC (SAMN02745213_02001, A0A1T4VT24)
  alpha-D-glucose 1-phosphate + ATP + H(+) = ADP-alpha-D-glucose + diphosphate [RHEA:12120]
Member: starch synthase (EC 2.4.1.21). Genes: glgA (SAMN02745213_00853, A0A1T4V6W5)
  [(1->4)-alpha-D-glucosyl](n) + ADP-alpha-D-glucose = [(1->4)-alpha-D-glucosyl](n+1) + ADP + H(+) [RHEA:18189]
Other members. Genes: glgB (SAMN02745213_01899, A0A1T4VPX8)
